Organism: Thermoactinomyces daqus. Proteins placed by automatic annotation (unreviewed entries).

Sub-pathway: 5-aminolevulinate from L-glutamyl-tRNA(Glu)
Step 1 of 2: glutamyl-tRNA reductase (EC 1.2.1.70). Genes: hemA (H1164_00605, A0A7W1X7B7)
  (S)-4-amino-5-oxopentanoate + tRNA(Glu) + NADP(+) = L-glutamyl-tRNA(Glu) + NADPH + H(+) [RHEA:12344]
Step 2 of 2: glutamate-1-semialdehyde 2,1-aminomutase (EC 5.4.3.8). Genes: hemL (H1164_00565, A0A7W1X7C0), hemL (H1164_10845, A0A7W1XB18)
  (S)-4-amino-5-oxopentanoate = 5-aminolevulinate [RHEA:14265]

Sub-pathway: coproporphyrinogen-III from 5-aminolevulinate
Step 1 of 4: porphobilinogen synthase (EC 4.2.1.24). Genes: hemB (H1164_00580, A0A7W2AH32)
  2 5-aminolevulinate = porphobilinogen + 2 H2O + H(+) [RHEA:24064]

Pathway: protoporphyrin-IX biosynthesis (porphyrin-containing compound metabolism) in Thermoactinomyces daqus.
